Organism: Rattus norvegicus (translated from human by orthology)
Evidence: text mining, prediction, high-throughput screens or automatic expansion of pathway diagrams; not curated as such by hand

Text-mined or predicted regulation:
- Transcription factors without a cited paper, each regulates transcription of [this gene product]: Egr1, Zfp263 [PAZAR, DoRothEA confidence D]

Target: Ly6g5b
Identifier: Q6MG53
Protein name: Lymphocyte antigen 6 complex locus protein G5b